Pathway: Biotin metabolism - Talpa occidentalis (Iberian mole)
KEGG pathway tod00780
Organism: Talpa occidentalis (Iberian mole) (Eukaryotes > Animals > Mammals > Eulipotyphla)
Genes are placed on KEGG's reference pathway by orthology. The organism may not use every step.
Class: Metabolism > Metabolism of cofactors and vitamins

Biotin (vitamin H or vitamin B7) is the essential cofactor of biotin-dependent carboxylases, such as pyruvate carboxylase and acetyl-CoA carboxylase. Mammals cannot synthesize biotin, while in bacteria, fungi, and plants it is synthesized from pimelate thioester through different pathways. In E. coli and many organisms, pimelate thioester is derived from malonyl-ACP. The pathway starts with the methylation to malonyl-ACP methyl ester, followed by the fatty acid chain elongation cycle to form pimeloyl-ACP methyl ester, which is then demethylated to form pimeloyl-ACP. Pimeloyl-ACP is converted to biotin through the final four steps in the biotin bicyclic ring assembly, which are conserved among biotin-producing organisms. In B. subtilis, biotin is derived from pimeloyl-ACP formed by oxidative cleavage of long-chain acyl-ACPs. Some bacteria synthesize biotin from pimeloyl-CoA derived from pimelate. Biotin is covalently attached to biotin-dependent carboxylase by biotin protein ligase, also known as holocarboxylase synthase in mammals, to form an active holocarboxylase. After degradation of the biotinylated carboxylase into biocytin, it is further degraded by biotinidase to release free biotin, which is recycled in holocarboxylase synthesis. Biotin is catabolized by beta-oxidation of the valeric acid side chain or oxidation of sulfur in the heterocyclic ring.

Reactions
* Malonyl-[acp] methyl ester => 3-Ketoglutaryl-[acp] methyl ester. Malonyl-[acp] methyl ester + Malonyl-[acyl-carrier protein] <=> 3-Ketoglutaryl-[acp] methyl ester + CO2 + Acyl-carrier protein (R10115, EC 2.3.1.179). Catalysed by 3-oxoacyl-[acyl-carrier-protein] synthase II: OXSM (119257395).
* Glutaryl-[acp] methyl ester => 3-Ketopimeloyl-[acp] methyl ester. Glutaryl-[acp] methyl ester + Malonyl-[acyl-carrier protein] <=> 3-Ketopimeloyl-[acp] methyl ester + CO2 + Acyl-carrier protein (R10119, EC 2.3.1.179). Catalysed by 3-oxoacyl-[acyl-carrier-protein] synthase II: OXSM.
* Biotin => Biotinyl-5'-AMP. ATP + Biotin <=> Diphosphate + Biotinyl-5'-AMP (R01074, EC 6.3.4.10, 6.3.4.11, 6.3.4.15, 6.3.4.9). Catalysed by biotin---protein ligase: HLCS (119257083).
* Biotinyl-5'-AMP => Holo-[carboxylase]. Biotinyl-5'-AMP + Apo-[carboxylase] <=> AMP + Holo-[carboxylase] (R05145, EC 6.3.4.10, 6.3.4.11, 6.3.4.15, 6.3.4.9). Catalysed by biotin---protein ligase: HLCS.
* Biocytin => L-Lysine + Biotin. Biocytin + H2O <=> Biotin + L-Lysine (R01077, EC 3.5.1.12). Catalysed by biotinidase: BTD (119256862).
